Organism: Tripterygium wilfordii
Source: MapMan bin assignment (PLAZA 5.0)

Genes assigned to this bin (1):
- TWI53G0729

MapMan bin: DNA damage response > nonhomologous end-joining (NHEJ) repair > DNA ligase (LIG6)
Identifier: 14.4.5
Parent bin: DNA damage response > nonhomologous end-joining (NHEJ) repair
